Organism: Gadus morhua. Proteins placed by automatic annotation (unreviewed entries).

Member. Genes: StAR (Q7T3M5)
  cholesterol(in) = cholesterol(out) [RHEA:39747]
Member: adrenodoxin-NADP(+) reductase (EC 1.18.1.6). Genes: fdxr (A0A8C4ZKS7)
  2 reduced [adrenodoxin] + NADP(+) + H(+) = 2 oxidized [adrenodoxin] + NADPH [RHEA:42312]
Member: galactosylceramidase (EC 3.2.1.46); glucosylceramidase (EC 3.2.1.45). Genes: gba1 (A0A8C4ZRJ9)
  1-(beta-D-galactosyl)-N-dodecanoylsphing-4-enine + cholesterol = cholesteryl 3-beta-D-galactoside + N-dodecanoylsphing-4-enine [RHEA:70255]
  beta-D-glucosyl-N-(9Z-octadecenoyl)-sphing-4E-enine + cholesterol = N-(9Z-octadecenoyl)-sphing-4-enine + cholesteryl 3-beta-D-glucoside [RHEA:58324]
  a beta-D-galactosyl-(1<->1')-N-acylsphing-4-enine + cholesterol = cholesteryl 3-beta-D-galactoside + an N-acylsphing-4-enine [RHEA:70235]
  a beta-D-glucosyl-(1<->1')-N-acylsphing-4-enine + cholesterol = cholesteryl 3-beta-D-glucoside + an N-acylsphing-4-enine [RHEA:58264]
  cholesteryl 3-beta-D-glucoside + H2O = cholesterol + D-glucose [RHEA:11956]
  a beta-D-galactosyl-(1<->1')-N-acylsphing-4-enine + H2O = D-galactose + an N-acylsphing-4-enine [RHEA:14297]
  a beta-D-glucosyl-(1<->1')-N-acylsphing-4-enine + H2O = an N-acylsphing-4-enine + D-glucose [RHEA:13269]
  a beta-D-xylosyl-(1<->1')-N-acylsphing-4-enine + cholesterol = cholesteryl 3-beta-D-xyloside + an N-acylsphing-4-enine [RHEA:70239]
  beta-D-xylosyl-(1<->1')-N-(9Z-octadecenoyl)-sphing-4-enine + cholesterol = cholesteryl 3-beta-D-xyloside + N-(9Z-octadecenoyl)-sphing-4-enine [RHEA:70251]
  beta-D-glucosyl-N-dodecanoylsphing-4-enine + cholesterol = N-dodecanoylsphing-4-enine + cholesteryl 3-beta-D-glucoside [RHEA:70307]
  beta-D-glucosyl-N-octanoylsphing-4E-enine + cholesterol = N-octanoylsphing-4-enine + cholesteryl 3-beta-D-glucoside [RHEA:70303]
  beta-D-glucosyl-(1<->1')-N-(15Z-tetracosenoyl)-sphing-4-enine + cholesterol = N-(15Z-tetracosenoyl)-sphing-4-enine + cholesteryl 3-beta-D-glucoside [RHEA:70315]
  beta-D-glucosyl-(1<->1)-N-octadecanoylsphing-4-enine + cholesterol = cholesteryl 3-beta-D-glucoside + N-octadecanoylsphing-4-enine [RHEA:70311]
Other members. Genes: STAR (A0A8C4ZNL0)

Pathway: cholesterol metabolism (steroid metabolism) in Gadus morhua.
